Organism: Ancylostoma duodenale. Proteins placed by automatic annotation (unreviewed entries).

Other members. Genes: ANCDUO_27278 (A0A0C2BG56), ANCDUO_23131 (A0A0C2BSG8), ANCDUO_25969 (A0A0C2C328), ANCDUO_18242 (A0A0C2C5V9), ANCDUO_15897 (A0A0C2CCA9), ANCDUO_15813 (A0A0C2CCI4), ANCDUO_13849 (A0A0C2CHW9), ANCDUO_17709 (A0A0C2CQV8), ANCDUO_10548 (A0A0C2CR11), ANCDUO_09448 (A0A0C2CTS6), ANCDUO_15812 (A0A0C2CVZ5), ANCDUO_14998 (A0A0C2CYH7), ANCDUO_05853 (A0A0C2D338), ANCDUO_13250 (A0A0C2D3D2), ANCDUO_12665 (A0A0C2D4V2), ANCDUO_08695 (A0A0C2DF31), ANCDUO_03151 (A0A0C2DUM4), ANCDUO_20420 (A0A0C2FS71), ANCDUO_15541 (A0A0C2G5W9), ANCDUO_15539 (A0A0C2GBI3), ANCDUO_13079 (A0A0C2GCX6), ANCDUO_12479 (A0A0C2GJS8), ANCDUO_07072 (A0A0C2GUH7), ANCDUO_05521 (A0A0C2GYH3), ANCDUO_02623 (A0A0C2GZY9), ANCDUO_04143 (A0A0C2H1T0), ANCDUO_06028 (A0A0C2H2K2)

Pathway: protein ubiquitination (protein modification) in Ancylostoma duodenale.
